A KEGG organism pathway
Organism: Mannheimia sp. USDA-ARS-USMARC-1261 (Prokaryotes > Bacteria > other Gammaproteobacteria > Mannheimia)
Genes are placed on KEGG's reference pathway by orthology. The organism may not use every step.

[Reaction sequence 1]
1) Pantothenate => D-4'-Phosphopantothenate. ATP + Pantothenate <=> ADP + D-4'-Phosphopantothenate (R03018, EC 2.7.1.33). Catalysed by type I pantothenate kinase: X781_21810.
2) D-4'-Phosphopantothenate => (R)-4'-Phosphopantothenoyl-L-cysteine. CTP + D-4'-Phosphopantothenate + L-Cysteine <=> CMP + Diphosphate + (R)-4'-Phosphopantothenoyl-L-cysteine (R04231, EC 6.3.2.5). Catalysed by phosphopantothenoylcysteine decarboxylase / phosphopantothenate---cysteine ligase: X781_21480.
3) (R)-4'-Phosphopantothenoyl-L-cysteine => Pantetheine 4'-phosphate. (R)-4'-Phosphopantothenoyl-L-cysteine <=> Pantetheine 4'-phosphate + CO2 (R03269, EC 4.1.1.36). Catalysed by phosphopantothenoylcysteine decarboxylase / phosphopantothenate---cysteine ligase: X781_21480.
4) Pantetheine 4'-phosphate <=> Dephospho-CoA. ATP + Pantetheine 4'-phosphate <=> Diphosphate + Dephospho-CoA (R03035, EC 2.7.7.3). Catalysed by pantetheine-phosphate adenylyltransferase: X781_7250.
5) Dephospho-CoA => CoA. ATP + Dephospho-CoA <=> ADP + CoA (R00130, EC 2.7.1.24). Catalysed by dephospho-CoA kinase: X781_14470.

[Further reactions]
- L-Valine <=> 3-Methyl-2-oxobutanoic acid. L-Valine + 2-Oxoglutarate <=> 3-Methyl-2-oxobutanoic acid + L-Glutamate (R01214, EC 2.6.1.42). Catalysed by branched-chain amino acid aminotransferase: X781_5750.
- Pantetheine 4'-phosphate <=> Dephospho-CoA. Dephospho-CoA + H2O <=> Pantetheine 4'-phosphate + AMP (R03036, EC 3.6.1.9). Catalysed by nucleoside triphosphate diphosphatase: X781_11930.
- CoA + Apo-[acyl-carrier protein] => Acyl-carrier protein + Adenosine 3',5'-bisphosphate. CoA + Apo-[acyl-carrier protein] <=> Adenosine 3',5'-bisphosphate + Acyl-carrier protein (R01625, EC 2.7.8.-). Catalysed by 4'-phosphopantetheinyl transferase: X781_21250.
- Pyruvate => (S)-2-Acetolactate. (S)-2-Acetolactate + CO2 <=> 2 Pyruvate (R00226, EC 2.2.1.6). Catalysed by acetolactate synthase I/II/III large subunit: X781_12250, X781_4940; acetolactate synthase I/III small subunit: X781_12260; acetolactate synthase II small subunit: X781_4930.
- (S)-2-Acetolactate => (R)-2,3-Dihydroxy-3-methylbutanoate. (R)-2,3-Dihydroxy-3-methylbutanoate + NADP+ <=> (S)-2-Acetolactate + NADPH + H+ (R04439, EC 1.1.1.86). Catalysed by ketol-acid reductoisomerase: X781_2980.
- (R)-2,3-Dihydroxy-3-methylbutanoate => 3-Methyl-2-oxobutanoic acid. (R)-2,3-Dihydroxy-3-methylbutanoate <=> 3-Methyl-2-oxobutanoic acid + H2O (R04441, EC 4.2.1.9). Catalysed by dihydroxy-acid dehydratase: X781_7640.
- Pantetheine => Pantetheine 4'-phosphate. ATP + Pantetheine <=> ADP + Pantetheine 4'-phosphate (R02971, EC 2.7.1.33). Catalysed by type I pantothenate kinase: X781_21810.
- N-((R)-Pantothenoyl)-L-cysteine => (R)-4'-Phosphopantothenoyl-L-cysteine. ATP + N-((R)-Pantothenoyl)-L-cysteine <=> ADP + (R)-4'-Phosphopantothenoyl-L-cysteine (R04391, EC 2.7.1.33). Catalysed by type I pantothenate kinase: X781_21810.

This pathway is Pantothenate and CoA biosynthesis - Mannheimia sp. USDA-ARS-USMARC-1261.
KEGG pathway mvr00770
Class: Metabolism > Metabolism of cofactors and vitamins

[Modules complete in this genome]
- Valine/isoleucine biosynthesis, pyruvate => valine / 2-oxobutanoate => isoleucine (M00019)
- Coenzyme A biosynthesis, pantothenate => CoA (M00120)
